superpathway of L-isoleucine biosynthesis I

Organism: Arabidopsis lyrata
Source: AlyrataCyc enzyme list, placed on PMN pathways by enzyme name (computationally predicted pathway/genome database)

Identifier: PWY-3001
Pathway class: L-isoleucine Biosynthesis
Sub-pathways: L-isoleucine biosynthesis I (from threonine); L-threonine biosynthesis; L-homoserine biosynthesis; L-aspartate biosynthesis
Linked pathways: oxaloacetate -> TCA cycle I (prokaryotic)
Evidence in the reference record: computational

Summary (from the reference record of this pathway):
In AraCyc: This pathway has been computationally predicted to exist in Arabidopsis thaliana and has been filtered through a preliminary screen of human curation, during which it was assessed, based on various cues found in the literature (e.g.: chemical compounds found in Arabidopsis; mention of pathway/reactions), that the pathway might be relevant in Arabidopsis. Nevertheless, its existence in Arabidopsis requires to be experimentally ascertained. Further curation will ensue to confirm the first pass of validation.

Reactions in order:
[L-aspartate biosynthesis]
1. oxaloacetate + L-glutamate <=> L-aspartate + 2-oxoglutarate (EC 2.6.1.1; ASPAMINOTRANS-RXN)
   enzyme: aspartate transaminase, encoded by AL7G19900, AL6G31060, AL5G29260, AL6G22190, AL5G24220, AL6G32390, AL4G26000, AL4G11730, AL2G28140, AL2G12690, AL2G12970, AL2G12990, AL891U10020, AL4G11630, AL1G23820, AL8G25940
[L-homoserine biosynthesis]
2. L-aspartate + ATP => L-aspartyl-4-phosphate + ADP (EC 2.7.2.4; ASPARTATEKIN-RXN)
   enzyme: aspartate kinase, encoded by AL6G24720, AL7G34320, AL3G10080, AL6G23900, AL1G49250
3. L-aspartyl-4-phosphate + NADPH + H+ <=> L-aspartate 4-semialdehyde + phosphate + NADP+ (EC 1.2.1.11; ASPARTATE-SEMIALDEHYDE-DEHYDROGENASE-RXN)
   enzyme: aspartate-semialdehyde dehydrogenase, encoded by AL1G26830, AL7G45370
4. L-aspartate 4-semialdehyde + NAD(P)H + H+ => L-homoserine + NAD(P)+ (EC 1.1.1.3; HOMOSERDEHYDROG-RXN)
   enzyme: homoserine dehydrogenase, encoded by AL6G32610, AL7G34320, AL1G49250
[L-threonine biosynthesis]
5. L-homoserine + ATP => H+ + O-phospho-L-homoserine + ADP (EC 2.7.1.39; HOMOSERKIN-RXN)
   enzyme: homoserine kinase, encoded by AL3G50130
6. O-phospho-L-homoserine + H2O => phosphate + L-threonine (EC 4.2.3.1; THRESYN-RXN)
   enzyme: threonine synthase, encoded by AL2G32500, AL7G22410
[L-isoleucine biosynthesis I (from threonine)]
7. L-threonine => (Z)-2-aminobutenoate + H2O (RXN-15122)
   enzyme: threonine deaminase, encoded by AL3G21380
8. (Z)-2-aminobutenoate => 2-iminobutanoate (RXN-15121; spontaneous)
9. 2-iminobutanoate + H2O => 2-oxobutanoate + ammonium (EC 3.5.99.10; RXN-15123; spontaneous)
   follows step 7
10. H+ + pyruvate + 2-oxobutanoate => (S)-2-aceto-2-hydroxybutanoate + CO2 (EC 2.2.1.6; ACETOOHBUTSYN-RXN)
   no enzyme is linked to this step in the database
   follows step 7
11. H+ + (S)-2-aceto-2-hydroxybutanoate + NADPH => (R)-2,3-dihydroxy-3-methylpentanoate + NADP+ (EC 1.1.1.86; ACETOOHBUTREDUCTOISOM-RXN)
   no enzyme is linked to this step in the database
12. (R)-2,3-dihydroxy-3-methylpentanoate => (3S)-3-methyl-2-oxopentanoate + H2O (EC 4.2.1.9; DIHYDROXYMETVALDEHYDRAT-RXN)
   no enzyme is linked to this step in the database
13. L-glutamate + (3S)-3-methyl-2-oxopentanoate => L-isoleucine + 2-oxoglutarate (EC 2.6.1.42; BRANCHED-CHAINAMINOTRANSFERILEU-RXN)
   no enzyme is linked to this step in the database

Genes (28): AL7G19900, AL6G31060, AL5G29260, AL6G22190, AL5G24220, AL6G32390, AL4G26000, AL4G11730, AL2G28140, AL2G12690, AL2G12970, AL2G12990, AL891U10020, AL4G11630, AL1G23820, AL8G25940, AL6G24720, AL7G34320, AL3G10080, AL6G23900, AL1G49250, AL1G26830, AL7G45370, AL6G32610, AL3G50130, AL2G32500, AL7G22410, AL3G21380
